FMN biosynthesis in Azorhizobium caulinodans ORS 571

Class: Cofactor biosynthesis. Proteins placed by automatic annotation (unreviewed entries).

Sub-pathway: FMN from riboflavin (ATP route)
Step 1 of 1: riboflavin kinase (EC 2.7.1.26); FAD synthase (EC 2.7.7.2). Genes: AZC_0098 (A8IGJ7)
  riboflavin + ATP = FMN + ADP + H(+) [RHEA:14357]
  FMN + ATP + H(+) = FAD + diphosphate [RHEA:17237]
